Organism: Mus musculus (translated from human by orthology)
Evidence: text mining, prediction, high-throughput screens or automatic expansion of pathway diagrams; not curated as such by hand

Text-mined or predicted regulation:
- Anxa1 (Annexin A1) acts on [this gene product] [Sparser; PMID 18332217, 20680393]
- Ccna2 (Cyclin-A2) acts on [this gene product] [Sparser; PMID 20680393]
- Cdk4 (Cyclin-dependent kinase 4) acts on [this gene product] [REACH; PMID 31825824]
- Cdk6 (Cyclin-dependent kinase 6) acts on [this gene product] [REACH; PMID 31825824]
- Egf (Pro-epidermal growth factor) acts on [this gene product] [BEL-Large-Corpus; PMID 17081983]
- Gsk3b (Glycogen synthase kinase-3 beta) acts on [this gene product] [Sparser; PMID 31105527]
- Nkx2-2 induces transcription of [this gene product] [ExTRI; PMID 21669943]
- Transcription factors without a cited paper, each regulates transcription of [this gene product]: Atf1 [JASPAR, ReMap, DoRothEA confidence C]; Ctcf, Egr1, Hnf4a, Prdm14, Tal1 [PAZAR, DoRothEA confidence D]; E2f5, Srebf1 [ReMap, DoRothEA confidence D]; Ets1 [ENCODE-proximal, PAZAR, DoRothEA confidence D]; Nfkb1, Six5, Yy1, Znf263 [ENCODE-proximal]; Nfya [ENCODE-proximal, HOCOMOCO, JASPAR, ReMap, DoRothEA confidence C]; Nfyb [ENCODE-proximal, ReMap, DoRothEA confidence D]; Thap11 [ARACNe-GTEx, ReMap, DoRothEA confidence C]
- Phosphorylation at Ser332 by Anxa1 [Sparser; PMID 18332217, 20680393]; Ccna2 [Sparser; PMID 20680393]; Gsk3b [Sparser; PMID 31105527]; Cdk6 [REACH; PMID 31825824]; Cdk4 [REACH; PMID 31825824]
- Phosphorylation at Ser368 by Anxa1 [Sparser; PMID 18332217, 20680393]; Ccna2 [Sparser; PMID 20680393]; Gsk3b [Sparser; PMID 31105527]; Cdk6 [REACH; PMID 31825824]; Cdk4 [REACH; PMID 31825824]

Target: Sirt2
Identifier: Q8VDQ8
Protein name: NAD-dependent protein deacetylase sirtuin-2